MapMan bin: Protein biosynthesis > translation initiation > mRNA loading > eIF-iso4F unwinding complex > component eIF-iso4G
Species: Zoysia japonica ssp. nagirizaki
Database: MapMan bin assignment (PLAZA 5.0)
Identifier: 17.4.2.4.2
Parent bin: Protein biosynthesis > translation initiation > mRNA loading > eIF-iso4F unwinding complex

Genes assigned to this bin (2):
- Zjn_sc00056.1.g01520.1.sm.mkhc
- Zjn_sc00004.1.g03590.1.am.mkhc
